UDP-α-D-glucuronate biosynthesis (from UDP-glucose)

Organism: Fragaria vesca subsp. Vesca
Source: Fvesca_vescaCyc enzyme list, placed on PMN pathways by enzyme name (computationally predicted pathway/genome database)

Identifier: PWY-7346
Synonyms: UDP-α-D-glucuronate biosynthesis; UDP-glucuronic acid biosynthesis (from UDP-glucose); UDP-GlcA biosynthesis
Pathway class: UDP-sugar Biosynthesis
Part of: UDP-α-D-xylose biosynthesis
Linked pathways: UDP-α-D-glucose -> UDP-α-D-glucose biosynthesis I
Evidence in the reference record: experimental

Summary (from the reference record of this pathway):
General Background UDP-α-D-glucuronate is a common compound found in all kingdoms of life. In some Gram-negative bacteria it is a precursor for synthesis of the O-antigen, a component of the outer membrane lipopolysaccharides (see superpathway of UDP-glucose-derived O-antigen building blocks biosynthesis), or of cell wall components such as colanic acid (see colanic acid building blocks biosynthesis). In some Gram-positive bacteria it is involved in the synthesis of the capsular polysaccharide [PMID 7929009]. In plants a large amount of the cell-wall biomass is derived from UDP-α-D-glucuronate through the complex interconversion of nucleotide sugars (for review see [PMID 15134748]). UDP-α-D-glucuronate is converted to a number of other sugars including UDP-α-D-galacturonate, UDP-α-D-xylose and UDP-β-L-arabinopyranose (see UDP-sugars interconversion), which form diverse plant cell wall hemicellulose polymers. In animals UDP-α-D-glucuronate is an intermediate in the synthesis of L-ascorbate by certain organsisms (see L-ascorbate biosynthesis IV and L-ascorbate biosynthesis V). The other anomeric form, β-D-glucuronate, is found in glycosaminoglycan side chains of proteoglycan core proteins and polymers, such as hyaluronan and chondroitin sulfate. It is also the substrate for liver glucuronosyltransferases that glucuronidate xenobiotics and some endogenous compounds in an important pathway for the metabolism of toxins and drugs. The resulting glucuronides are rapidly excreted through the biliary tract or kidneys (in [PMID 9737970]). About This Pathway The most common route for formation of UDP-α-D-glucuronate is by the hydroxylation of UDP-α-D-glucose, catalyzed by EC 1.1.1.22, UDP-glucose 6-dehydrogenase. A second route has been observed in plants, starting with the polyol myo-inositol (see UDP-α-D-glucuronate biosynthesis (from myo-inositol)).

Reactions in order:
1. UDP-α-D-glucose + H2O + 2 NAD+ => UDP-α-D-glucuronate + 2 NADH + 3 H+ (EC 1.1.1.22; UGD-RXN)
   enzyme: UDP-glucose 6-dehydrogenase, encoded by FvH4_7g08190, FvH4_3g02200, FvH4_3g02390, FvH4_4g30330, FvH4_5g14230

Genes (5): FvH4_7g08190, FvH4_3g02200, FvH4_3g02390, FvH4_4g30330, FvH4_5g14230
